Organism: Jatropha curcas
Source: PlantRegMap
Method: promoter scan with the factor's binding motif, no further support

Genes with the motif in their promoter (1517):
Jcr4S00003.380, Jcr4S00003.410, Jcr4S00004.230, Jcr4S00005.290, Jcr4S00006.250, Jcr4S00007.140, Jcr4S00007.450, Jcr4S00008.250, Jcr4S00008.450, Jcr4S00009.160, Jcr4S00011.10, Jcr4S00013.210, Jcr4S00013.220, Jcr4S00013.240, Jcr4S00014.80, Jcr4S00021.200, Jcr4S00021.210, Jcr4S00022.240, Jcr4S00022.40, Jcr4S00024.40, Jcr4S00028.80, Jcr4S00029.30, Jcr4S00029.70, Jcr4S00033.30, Jcr4S00037.230,
Jcr4S00040.80, Jcr4S00042.60, Jcr4S00043.110, Jcr4S00043.120, Jcr4S00044.70, Jcr4S00045.210, Jcr4S00045.220, Jcr4S00046.40, Jcr4S00048.30, Jcr4S00049.230, Jcr4S00051.40, Jcr4S00051.50, Jcr4S00052.160, Jcr4S00052.90, Jcr4S00053.110, Jcr4S00053.40, Jcr4S00057.10, Jcr4S00059.10, Jcr4S00059.120, Jcr4S00059.60, Jcr4S00059.70, Jcr4S00060.80, Jcr4S00061.180, Jcr4S00062.110, Jcr4S00062.160,
Jcr4S00065.170, Jcr4S00065.30, Jcr4S00066.290, Jcr4S00068.20, Jcr4S00070.10, Jcr4S00072.10, Jcr4S00073.30, Jcr4S00074.100, Jcr4S00074.30, Jcr4S00079.110, Jcr4S00083.20, Jcr4S00084.120, Jcr4S00084.90, Jcr4S00089.170, Jcr4S00092.50, Jcr4S00097.130, Jcr4S00097.40, Jcr4S00097.60, Jcr4S00098.10, Jcr4S00099.30, Jcr4S00101.160, Jcr4S00102.20, Jcr4S00102.50, Jcr4S00105.120, Jcr4S00106.140,
Jcr4S00106.30, Jcr4S00109.90, Jcr4S00113.140, Jcr4S00113.60, Jcr4S00113.90, Jcr4S00114.130, Jcr4S00115.30, Jcr4S00117.150, Jcr4S00117.70, Jcr4S00121.80, Jcr4S00122.10, Jcr4S00122.20, Jcr4S00122.60, Jcr4S00125.90, Jcr4S00128.20, Jcr4S00133.10, Jcr4S00135.170, Jcr4S00137.170, Jcr4S00141.100, Jcr4S00146.20, Jcr4S00147.10, Jcr4S00148.50, Jcr4S00150.160, Jcr4S00151.20, Jcr4S00157.70,
Jcr4S00159.40, Jcr4S00159.60, Jcr4S00167.20, Jcr4S00170.100, Jcr4S00171.120, Jcr4S00171.30, Jcr4S00175.10, Jcr4S00175.80, Jcr4S00184.140, Jcr4S00184.180, Jcr4S00190.100, Jcr4S00191.120, Jcr4S00193.30, Jcr4S00198.110, Jcr4S00201.20, Jcr4S00202.120, Jcr4S00202.90, Jcr4S00205.170, Jcr4S00209.150, Jcr4S00211.60, Jcr4S00215.20, Jcr4S00215.90, Jcr4S00220.50, Jcr4S00225.50, Jcr4S00226.10,
Jcr4S00229.60, Jcr4S00230.90, Jcr4S00233.160, Jcr4S00235.80, Jcr4S00236.70, Jcr4S00238.140, Jcr4S00240.160, Jcr4S00240.170, Jcr4S00254.50, Jcr4S00256.110, Jcr4S00257.30, Jcr4S00259.100, Jcr4S00259.80, Jcr4S00263.10, Jcr4S00269.160, Jcr4S00271.30, Jcr4S00273.130, Jcr4S00273.60, Jcr4S00274.10, Jcr4S00282.10, Jcr4S00282.20, Jcr4S00283.100, Jcr4S00287.140, Jcr4S00288.30, Jcr4S00290.60,
Jcr4S00296.50, Jcr4S00302.20, Jcr4S00303.40, Jcr4S00304.110, Jcr4S00306.80, Jcr4S00307.80, Jcr4S00312.70, Jcr4S00312.80, Jcr4S00312.90, Jcr4S00314.80, Jcr4S00321.120, Jcr4S00326.10, Jcr4S00328.110, Jcr4S00329.100, Jcr4S00333.60, Jcr4S00339.90, Jcr4S00342.10, Jcr4S00342.60, Jcr4S00342.70, Jcr4S00346.100, Jcr4S00348.10, Jcr4S00351.10, Jcr4S00351.50, Jcr4S00352.110, Jcr4S00352.20,
Jcr4S00352.50, Jcr4S00353.30, Jcr4S00353.40, Jcr4S00361.30, Jcr4S00361.70, Jcr4S00364.80, Jcr4S00374.50, Jcr4S00375.90, Jcr4S00378.70, Jcr4S00378.80, Jcr4S00378.90, Jcr4S00383.10, Jcr4S00384.100, Jcr4S00385.10, Jcr4S00385.140, Jcr4S00385.30, Jcr4S00387.120, Jcr4S00387.20, Jcr4S00387.90, Jcr4S00397.60, Jcr4S00404.90, Jcr4S00412.90, Jcr4S00414.50, Jcr4S00416.30, Jcr4S00416.70,
Jcr4S00421.30, Jcr4S00424.50, Jcr4S00425.50, Jcr4S00433.20, Jcr4S00435.10, Jcr4S00435.40, Jcr4S00437.10, Jcr4S00441.90, Jcr4S00444.40, Jcr4S00448.10, Jcr4S00449.50, Jcr4S00450.20, Jcr4S00453.20, Jcr4S00456.20, Jcr4S00462.20, Jcr4S00467.120, Jcr4S00467.20, Jcr4S00468.30, Jcr4S00469.40, Jcr4S00470.30, Jcr4S00470.40, Jcr4S00476.40, Jcr4S00478.40, Jcr4S00482.10, Jcr4S00489.110,
Jcr4S00489.40, Jcr4S00503.50, Jcr4S00507.20, Jcr4S00512.40, Jcr4S00514.140, Jcr4S00514.70, Jcr4S00538.80, Jcr4S00539.60, Jcr4S00543.50, Jcr4S00544.10, Jcr4S00546.30, Jcr4S00552.60, Jcr4S00560.40, Jcr4S00561.10, Jcr4S00563.40, Jcr4S00565.20, Jcr4S00566.60, Jcr4S00566.80, Jcr4S00570.110, Jcr4S00576.30, Jcr4S00579.10, Jcr4S00579.60, Jcr4S00584.100, Jcr4S00590.70, Jcr4S00591.10,
Jcr4S00593.150, Jcr4S00600.30, Jcr4S00601.70, Jcr4S00602.60, Jcr4S00604.10, Jcr4S00604.40, Jcr4S00605.80, Jcr4S00609.50, Jcr4S00616.90, Jcr4S00618.110, Jcr4S00618.90, Jcr4S00620.60, Jcr4S00622.100, Jcr4S00629.120, Jcr4S00631.20, Jcr4S00637.90, Jcr4S00642.60, Jcr4S00646.110, Jcr4S00648.20, Jcr4S00649.70, Jcr4S00650.20, Jcr4S00651.100, Jcr4S00651.110, Jcr4S00651.90, Jcr4S00652.30,
Jcr4S00655.40, Jcr4S00655.90, Jcr4S00660.50, Jcr4S00664.10, Jcr4S00664.20, Jcr4S00665.80, Jcr4S00665.90, Jcr4S00669.20, Jcr4S00674.10, Jcr4S00675.50, Jcr4S00679.130, Jcr4S00679.150, Jcr4S00681.50, Jcr4S00686.140, Jcr4S00688.10, Jcr4S00688.90, Jcr4S00690.40, Jcr4S00693.10, Jcr4S00699.50, Jcr4S00709.30, Jcr4S00712.40, Jcr4S00712.50, Jcr4S00732.90, Jcr4S00736.10, Jcr4S00739.20,
Jcr4S00743.40, Jcr4S00745.70, Jcr4S00752.100, Jcr4S00752.90, Jcr4S00758.40, Jcr4S00758.60, Jcr4S00769.120, Jcr4S00769.70, Jcr4S00773.20, Jcr4S00773.50, Jcr4S00775.40, Jcr4S00782.30, Jcr4S00782.50, Jcr4S00783.20, Jcr4S00785.80, Jcr4S00786.10, Jcr4S00788.130, Jcr4S00795.90, Jcr4S00796.60, Jcr4S00803.40, Jcr4S00830.40, Jcr4S00832.10, Jcr4S00832.20, Jcr4S00833.10, Jcr4S00845.100,
Jcr4S00856.80, Jcr4S00857.20, Jcr4S00859.20, Jcr4S00862.30, Jcr4S00867.100, Jcr4S00868.90, Jcr4S00870.10, Jcr4S00874.10, Jcr4S00874.80, Jcr4S00885.20, Jcr4S00890.40, Jcr4S00900.10, Jcr4S00902.10, Jcr4S00933.50, Jcr4S00937.20, Jcr4S00949.20, Jcr4S00960.50, Jcr4S00967.50, Jcr4S00975.20, Jcr4S00975.60, Jcr4S00975.80, Jcr4S00978.50, Jcr4S00985.50, Jcr4S00988.30, Jcr4S01014.70,
Jcr4S01015.40, Jcr4S01017.60, Jcr4S01017.70, Jcr4S01019.70, Jcr4S01023.60, Jcr4S01032.40, Jcr4S01032.70, Jcr4S01035.20, Jcr4S01038.10, Jcr4S01038.120, Jcr4S01041.50, Jcr4S01043.50, Jcr4S01047.30, Jcr4S01060.20, Jcr4S01062.40, Jcr4S01068.10, Jcr4S01070.20, Jcr4S01077.10, Jcr4S01077.20, Jcr4S01088.20, Jcr4S01100.60, Jcr4S01101.40, Jcr4S01102.80, Jcr4S01111.70, Jcr4S01114.20,
Jcr4S01118.30, Jcr4S01136.20, Jcr4S01139.20, Jcr4S01141.30, Jcr4S01142.60, Jcr4S01145.10, Jcr4S01145.20, Jcr4S01147.10, Jcr4S01151.70, Jcr4S01153.30, Jcr4S01156.20, Jcr4S01166.20, Jcr4S01174.10, Jcr4S01176.30, Jcr4S01181.20, Jcr4S01181.40, Jcr4S01186.10, Jcr4S01214.40, Jcr4S01217.90, Jcr4S01218.10, Jcr4S01230.10, Jcr4S01232.30, Jcr4S01234.20, Jcr4S01269.100, Jcr4S01269.20,
Jcr4S01272.80, Jcr4S01274.10, Jcr4S01274.20, Jcr4S01274.40, Jcr4S01281.40, Jcr4S01301.50, Jcr4S01306.20, Jcr4S01307.10, Jcr4S01309.20, Jcr4S01319.20, Jcr4S01321.20, Jcr4S01332.30, Jcr4S01338.60, Jcr4S01340.20, Jcr4S01340.60, Jcr4S01342.40, Jcr4S01352.40, Jcr4S01353.30, Jcr4S01356.40, Jcr4S01360.60, Jcr4S01365.20, Jcr4S01375.10, Jcr4S01387.20, Jcr4S01390.10, Jcr4S01402.10,
Jcr4S01404.20, Jcr4S01422.10, Jcr4S01431.80, Jcr4S01432.20, Jcr4S01452.10, Jcr4S01453.50, Jcr4S01453.60, Jcr4S01460.60, Jcr4S01467.20, Jcr4S01470.40, Jcr4S01474.10, Jcr4S01477.90, Jcr4S01483.20, Jcr4S01484.20, Jcr4S01486.20, Jcr4S01494.30, Jcr4S01498.20, Jcr4S01503.30, Jcr4S01509.30, Jcr4S01519.50, Jcr4S01519.80, Jcr4S01523.100, Jcr4S01524.30, Jcr4S01526.40, Jcr4S01530.30,
Jcr4S01536.20, Jcr4S01536.70, Jcr4S01538.30, Jcr4S01554.80, Jcr4S01555.20, Jcr4S01559.30, Jcr4S01561.40, Jcr4S01569.80, Jcr4S01572.20, Jcr4S01573.10, Jcr4S01577.40, Jcr4S01586.40, Jcr4S01590.30, Jcr4S01592.50, Jcr4S01597.20, Jcr4S01612.10, Jcr4S01622.30, Jcr4S01624.20, Jcr4S01643.40, Jcr4S01645.20, Jcr4S01654.40, Jcr4S01659.20, Jcr4S01666.120, Jcr4S01675.30, Jcr4S01684.40,
Jcr4S01685.30, Jcr4S01695.10, Jcr4S01697.90, Jcr4S01701.20, Jcr4S01730.60, Jcr4S01732.50, Jcr4S01736.30, Jcr4S01741.40, Jcr4S01750.40, Jcr4S01756.20, Jcr4S01768.20, Jcr4S01772.20, Jcr4S01786.40, Jcr4S01797.50, Jcr4S01803.10, Jcr4S01803.50, Jcr4S01803.60, Jcr4S01816.20, Jcr4S01817.30, Jcr4S01818.20, Jcr4S01839.100, Jcr4S01842.30, Jcr4S01842.40, Jcr4S01861.50, Jcr4S01861.60,
Jcr4S01866.50, Jcr4S01867.30, Jcr4S01867.70, Jcr4S01867.80, Jcr4S01880.90, Jcr4S01886.20, Jcr4S01892.20, Jcr4S01892.30, Jcr4S01894.30, Jcr4S01896.10, Jcr4S01899.10, Jcr4S01901.30, Jcr4S01905.80, Jcr4S01906.30, Jcr4S01912.10, Jcr4S01944.70, Jcr4S01946.20, Jcr4S01956.40, Jcr4S01961.10, Jcr4S01973.20, Jcr4S01973.50, Jcr4S01974.10, Jcr4S01974.50, Jcr4S01974.80, Jcr4S01981.20,
Jcr4S01985.10, Jcr4S01985.40, Jcr4S01994.90, Jcr4S02002.10, Jcr4S02008.50, Jcr4S02025.10, Jcr4S02038.10, Jcr4S02039.20, Jcr4S02040.20, Jcr4S02044.10, Jcr4S02046.20, Jcr4S02046.40, Jcr4S02057.20, Jcr4S02074.10, Jcr4S02080.10, Jcr4S02089.20, Jcr4S02090.30, Jcr4S02104.10, Jcr4S02105.50, Jcr4S02106.10, Jcr4S02112.70, Jcr4S02113.10, Jcr4S02118.30, Jcr4S02121.20, Jcr4S02127.40,
Jcr4S02127.70, Jcr4S02130.40, Jcr4S02131.40, Jcr4S02151.40, Jcr4S02158.70, Jcr4S02167.30, Jcr4S02168.10, Jcr4S02178.10, Jcr4S02186.40, Jcr4S02192.10, Jcr4S02200.20, Jcr4S02214.20, Jcr4S02218.30, Jcr4S02221.20, Jcr4S02223.40, Jcr4S02224.20, Jcr4S02229.30, Jcr4S02229.40, Jcr4S02239.20, Jcr4S02262.10, Jcr4S02275.20, Jcr4S02275.60, Jcr4S02279.10, Jcr4S02284.20, Jcr4S02285.50,
Jcr4S02289.20, Jcr4S02296.50, Jcr4S02300.40, Jcr4S02302.30, Jcr4S02317.20, Jcr4S02319.20, Jcr4S02326.60, Jcr4S02341.20, Jcr4S02344.60, Jcr4S02345.20, Jcr4S02346.20, Jcr4S02349.40, Jcr4S02363.30, Jcr4S02366.10, Jcr4S02371.10, Jcr4S02373.30, Jcr4S02384.60, Jcr4S02411.30, Jcr4S02414.30, Jcr4S02435.10, Jcr4S02458.10, Jcr4S02466.30, Jcr4S02471.10, Jcr4S02485.50, Jcr4S02490.30,
Jcr4S02508.40, Jcr4S02513.30, Jcr4S02527.20, Jcr4S02541.60, Jcr4S02554.20, Jcr4S02560.20, Jcr4S02567.10, Jcr4S02609.10, Jcr4S02611.20, Jcr4S02623.10, Jcr4S02625.30, Jcr4S02640.60, Jcr4S02641.10, Jcr4S02641.40, Jcr4S02643.40, Jcr4S02647.10, Jcr4S02652.90, Jcr4S02655.40, Jcr4S02655.50, Jcr4S02656.10, Jcr4S02662.30, Jcr4S02669.60, Jcr4S02696.50, Jcr4S02715.10, Jcr4S02727.50,
Jcr4S02734.10, Jcr4S02739.40, Jcr4S02741.10, Jcr4S02761.20, Jcr4S02762.90, Jcr4S02769.60, Jcr4S02787.40, Jcr4S02789.20, Jcr4S02801.30, Jcr4S02802.50, Jcr4S02805.100, Jcr4S02805.70, Jcr4S02827.10, Jcr4S02833.30, Jcr4S02833.90, Jcr4S02836.40, Jcr4S02843.30, Jcr4S02850.10, Jcr4S02852.30, Jcr4S02898.10, Jcr4S02904.20, Jcr4S02907.30, Jcr4S02915.30, Jcr4S02920.10, Jcr4S02924.50,
Jcr4S02926.40, Jcr4S02932.10, Jcr4S02979.30, Jcr4S02985.100, Jcr4S02986.10, Jcr4S03019.50, Jcr4S03020.30, Jcr4S03021.40, Jcr4S03048.40, Jcr4S03053.30, Jcr4S03071.30, Jcr4S03101.20, Jcr4S03109.60, Jcr4S03114.20, Jcr4S03128.10, Jcr4S03135.10, Jcr4S03146.90, Jcr4S03153.20, Jcr4S03162.10, Jcr4S03162.40, Jcr4S03183.30, Jcr4S03196.30, Jcr4S03199.40, Jcr4S03204.40, Jcr4S03214.50,
Jcr4S03231.60, Jcr4S03248.20, Jcr4S03274.10, Jcr4S03284.20, Jcr4S03327.20, Jcr4S03335.60, Jcr4S03342.60, Jcr4S03349.10, Jcr4S03409.10, Jcr4S03410.70, Jcr4S03452.10, Jcr4S03452.30, Jcr4S03455.10, Jcr4S03471.40, Jcr4S03497.30, Jcr4S03508.10, Jcr4S03518.30, Jcr4S03522.30, Jcr4S03543.10, Jcr4S03553.20, Jcr4S03565.20, Jcr4S03576.70, Jcr4S03591.10, Jcr4S03591.20, Jcr4S03597.10,
Jcr4S03605.50, Jcr4S03610.40, Jcr4S03627.10, Jcr4S03631.10, Jcr4S03632.40, Jcr4S03634.40, Jcr4S03635.10, Jcr4S03635.40, Jcr4S03637.10, Jcr4S03638.10, Jcr4S03638.20, Jcr4S03638.50, Jcr4S03646.40, Jcr4S03680.10, Jcr4S03727.30, Jcr4S03728.10, Jcr4S03746.60, Jcr4S03748.60, Jcr4S03762.10, Jcr4S03779.50, Jcr4S03781.10, Jcr4S03786.20, Jcr4S03798.30, Jcr4S03835.10, Jcr4S03851.20,
Jcr4S03863.30, Jcr4S03865.50, Jcr4S03867.30, Jcr4S03868.30, Jcr4S03885.20, Jcr4S03896.10, Jcr4S03901.20, Jcr4S03913.50, Jcr4S03916.20, Jcr4S03921.20, Jcr4S03932.30, Jcr4S03934.10, Jcr4S03951.10, Jcr4S03959.30, Jcr4S03983.10, Jcr4S03993.30, Jcr4S03996.10, Jcr4S04019.20, Jcr4S04033.60, Jcr4S04058.20, Jcr4S04060.20, Jcr4S04067.10, Jcr4S04071.10, Jcr4S04097.60, Jcr4S04098.10,
Jcr4S04115.120, Jcr4S04161.10, Jcr4S04166.30, Jcr4S04194.60, Jcr4S04199.10, Jcr4S04217.10, Jcr4S04220.50, Jcr4S04253.10, Jcr4S04255.10, Jcr4S04256.20, Jcr4S04256.30, Jcr4S04259.20, Jcr4S04270.10, Jcr4S04275.40, Jcr4S04284.20, Jcr4S04290.40, Jcr4S04310.70, Jcr4S04312.20, Jcr4S04336.30, Jcr4S04347.50, Jcr4S04347.60, Jcr4S04354.30, Jcr4S04354.40, Jcr4S04367.10, Jcr4S04370.20,
Jcr4S04372.40, Jcr4S04373.10, Jcr4S04402.20, Jcr4S04427.10, Jcr4S04427.40, Jcr4S04434.20, Jcr4S04441.20, Jcr4S04443.50, Jcr4S04461.40, Jcr4S04469.30, Jcr4S04474.20, Jcr4S04475.30, Jcr4S04488.30, Jcr4S04497.10, Jcr4S04499.30, Jcr4S04514.10, Jcr4S04518.10, Jcr4S04531.20, Jcr4S04577.20, Jcr4S04586.20, Jcr4S04591.20, Jcr4S04591.40, Jcr4S04603.30, Jcr4S04687.20, Jcr4S04693.20,
Jcr4S04716.10, Jcr4S04755.10, Jcr4S04787.30, Jcr4S04796.20, Jcr4S04796.30, Jcr4S04797.40, Jcr4S04818.70, Jcr4S04871.20, Jcr4S04875.30, Jcr4S04883.30, Jcr4S04889.30, Jcr4S04913.50, Jcr4S04938.10, Jcr4S04976.10, Jcr4S04980.10, Jcr4S05000.10, Jcr4S05011.10, Jcr4S05012.10, Jcr4S05030.20, Jcr4S05070.20, Jcr4S05074.10, Jcr4S05076.30, Jcr4S05078.10, Jcr4S05082.20, Jcr4S05096.50,
Jcr4S05108.10, Jcr4S05221.20, Jcr4S05228.10, Jcr4S05265.10, Jcr4S05285.30, Jcr4S05294.30, Jcr4S05301.10, Jcr4S05303.20, Jcr4S05304.10, Jcr4S05304.20, Jcr4S05346.10, Jcr4S05377.30, Jcr4S05384.10, Jcr4S05419.30, Jcr4S05444.20, Jcr4S05465.30, Jcr4S05465.40, Jcr4S05468.30, Jcr4S05478.10, Jcr4S05498.10, Jcr4S05519.10, Jcr4S05538.40, Jcr4S05556.10, Jcr4S05566.40, Jcr4S05575.10,
Jcr4S05584.60, Jcr4S05590.20, Jcr4S05611.20, Jcr4S05614.50, Jcr4S05666.10, Jcr4S05666.20, Jcr4S05667.50, Jcr4S05678.20, Jcr4S05696.30, Jcr4S05714.10, Jcr4S05722.20, Jcr4S05727.20, Jcr4S05728.10, Jcr4S05731.10, Jcr4S05733.20, Jcr4S05747.10, Jcr4S05751.10, Jcr4S05758.10, Jcr4S05774.10, Jcr4S05788.10, Jcr4S05798.20, Jcr4S05813.30, Jcr4S05833.10, Jcr4S05848.10, Jcr4S05866.30,
Jcr4S05902.10, Jcr4S05914.20, Jcr4S05930.10, Jcr4S05930.20, Jcr4S05937.40, Jcr4S05937.50, Jcr4S05952.20, Jcr4S05952.30, Jcr4S05957.10, Jcr4S05976.20, Jcr4S05981.10, Jcr4S05983.20, Jcr4S06011.30, Jcr4S06028.10, Jcr4S06034.30, Jcr4S06051.10, Jcr4S06062.30, Jcr4S06081.10, Jcr4S06123.30, Jcr4S06127.40, Jcr4S06138.20, Jcr4S06138.30, Jcr4S06149.10, Jcr4S06180.30, Jcr4S06185.30,
Jcr4S06187.10, Jcr4S06209.60, Jcr4S06216.20, Jcr4S06234.10, Jcr4S06234.20, Jcr4S06252.40, Jcr4S06264.40, Jcr4S06277.20, Jcr4S06290.30, Jcr4S06304.40, Jcr4S06306.70, Jcr4S06335.10, Jcr4S06338.20, Jcr4S06375.10, Jcr4S06391.10, Jcr4S06444.20, Jcr4S06454.10, Jcr4S06460.40, Jcr4S06490.10, Jcr4S06502.40, Jcr4S06524.50, Jcr4S06530.30, Jcr4S06568.30, Jcr4S06592.30, Jcr4S06632.40,
Jcr4S06640.10, Jcr4S06650.10, Jcr4S06651.10, Jcr4S06705.20, Jcr4S06740.20, Jcr4S06766.20, Jcr4S06788.10, Jcr4S06833.10, Jcr4S06839.10, Jcr4S06844.20, Jcr4S06853.30, Jcr4S06876.10, Jcr4S06890.10, Jcr4S06935.10, Jcr4S07023.10, Jcr4S07042.10, Jcr4S07071.40, Jcr4S07120.20, Jcr4S07134.30, Jcr4S07134.40, Jcr4S07157.30, Jcr4S07173.10, Jcr4S07200.40, Jcr4S07221.10, Jcr4S07221.30,
Jcr4S07223.30, Jcr4S07242.60, Jcr4S07302.10, Jcr4S07322.10, Jcr4S07330.30, Jcr4S07376.20, Jcr4S07378.20, Jcr4S07381.10, Jcr4S07391.10, Jcr4S07432.30, Jcr4S07439.10, Jcr4S07445.10, Jcr4S07458.20, Jcr4S07475.30, Jcr4S07499.20, Jcr4S07503.10, Jcr4S07558.20, Jcr4S07565.10, Jcr4S07598.30, Jcr4S07600.30, Jcr4S07600.40, Jcr4S07622.10, Jcr4S07673.40, Jcr4S07689.40, Jcr4S07726.30,
Jcr4S07734.10, Jcr4S07771.10, Jcr4S07782.30, Jcr4S07789.30, Jcr4S07798.30, Jcr4S07809.20, Jcr4S07815.30, Jcr4S07862.10, Jcr4S07865.10, Jcr4S07922.20, Jcr4S07958.10, Jcr4S07961.10, Jcr4S07969.20, Jcr4S08020.30, Jcr4S08024.30, Jcr4S08037.10, Jcr4S08049.10, Jcr4S08060.10, Jcr4S08063.20, Jcr4S08090.20, Jcr4S08101.30, Jcr4S08106.10, Jcr4S08151.10, Jcr4S08157.20, Jcr4S08276.40,
Jcr4S08308.20, Jcr4S08327.10, Jcr4S08340.10, Jcr4S08374.50, Jcr4S08396.10, Jcr4S08396.20, Jcr4S08400.10, Jcr4S08413.10, Jcr4S08421.10, Jcr4S08434.10, Jcr4S08467.30, Jcr4S08492.10, Jcr4S08498.20, Jcr4S08558.10, Jcr4S08573.30, Jcr4S08602.20, Jcr4S08604.10, Jcr4S08613.10, Jcr4S08627.20, Jcr4S08627.30, Jcr4S08655.30, Jcr4S08663.10, Jcr4S08752.10, Jcr4S08752.20, Jcr4S08755.10,
Jcr4S08780.10, Jcr4S08822.30, Jcr4S08882.20, Jcr4S08927.10, Jcr4S08942.20, Jcr4S08948.10, Jcr4S08959.20, Jcr4S08963.20, Jcr4S08963.30, Jcr4S08970.10, Jcr4S08973.10, Jcr4S08973.20, Jcr4S09063.20, Jcr4S09086.20, Jcr4S09110.10, Jcr4S09115.10, Jcr4S09138.30, Jcr4S09184.10, Jcr4S09186.10, Jcr4S09202.10, Jcr4S09216.20, Jcr4S09266.10, Jcr4S09314.50, Jcr4S09334.10, Jcr4S09337.10,
Jcr4S09353.20, Jcr4S09360.10, Jcr4S09370.20, Jcr4S09373.30, Jcr4S09433.10, Jcr4S09440.10, Jcr4S09441.10, Jcr4S09458.40, Jcr4S09495.30, Jcr4S09496.30, Jcr4S09507.10, Jcr4S09567.20, Jcr4S09613.20, Jcr4S09625.20, Jcr4S09668.40, Jcr4S09686.40, Jcr4S09705.30, Jcr4S09725.10, Jcr4S09735.20, Jcr4S09759.20, Jcr4S09877.20, Jcr4S09919.20, Jcr4S09945.20, Jcr4S09960.30, Jcr4S09969.10,
Jcr4S09974.10, Jcr4S09997.20, Jcr4S10007.10, Jcr4S10070.20, Jcr4S10074.20, Jcr4S10091.20, Jcr4S10118.10, Jcr4S10132.30, Jcr4S10210.20, Jcr4S10218.60, Jcr4S10235.20, Jcr4S10236.20, Jcr4S10240.10, Jcr4S10307.10, Jcr4S10307.20, Jcr4S10335.20, Jcr4S10341.10, Jcr4S10347.20, Jcr4S10372.10, Jcr4S10394.20, Jcr4S10473.10, Jcr4S10515.10, Jcr4S10515.20, Jcr4S10622.20, Jcr4S10651.10,
Jcr4S10686.10, Jcr4S10712.20, Jcr4S10732.10, Jcr4S10748.10, Jcr4S10777.10, Jcr4S10823.20, Jcr4S10919.10, Jcr4S10925.10, Jcr4S10931.20, Jcr4S10967.30, Jcr4S10982.30, Jcr4S11039.10, Jcr4S11046.10, Jcr4S11063.10, Jcr4S11083.30, Jcr4S11108.10, Jcr4S11108.20, Jcr4S11168.10, Jcr4S11171.10, Jcr4S11208.20, Jcr4S11244.10, Jcr4S11262.10, Jcr4S11340.10, Jcr4S11517.30, Jcr4S11584.10,
Jcr4S11587.10, Jcr4S11587.20, Jcr4S11599.10, Jcr4S11652.30, Jcr4S11673.10, Jcr4S11677.10, Jcr4S11764.20, Jcr4S11764.30, Jcr4S11813.10, Jcr4S11852.10, Jcr4S11862.30, Jcr4S11921.20, Jcr4S11929.20, Jcr4S11933.10, Jcr4S12052.10, Jcr4S12287.10, Jcr4S12353.10, Jcr4S12355.20, Jcr4S12358.30, Jcr4S12380.10, Jcr4S12396.20, Jcr4S12417.10, Jcr4S12432.10, Jcr4S12483.10, Jcr4S12513.10,
Jcr4S12517.20, Jcr4S12531.10, Jcr4S12537.20, Jcr4S12541.20, Jcr4S12602.30, Jcr4S12637.20, Jcr4S12653.10, Jcr4S12691.20, Jcr4S12718.10, Jcr4S12759.10, Jcr4S12791.20, Jcr4S12802.10, Jcr4S12893.20, Jcr4S12894.10, Jcr4S12916.10, Jcr4S12977.20, Jcr4S12977.30, Jcr4S12977.40, Jcr4S13009.30, Jcr4S13010.20, Jcr4S13021.10, Jcr4S13021.60, Jcr4S13030.10, Jcr4S13036.10, Jcr4S13059.40,
Jcr4S13119.10, Jcr4S13125.20, Jcr4S13128.20, Jcr4S13152.30, Jcr4S13240.10, Jcr4S13356.10, Jcr4S13367.10, Jcr4S13394.40, Jcr4S13422.10, Jcr4S13471.10, Jcr4S13478.20, Jcr4S13507.20, Jcr4S13520.10, Jcr4S13553.10, Jcr4S13599.10, Jcr4S13608.10, Jcr4S13641.30, Jcr4S13657.10, Jcr4S13679.40, Jcr4S13714.10, Jcr4S13875.10, Jcr4S13885.20, Jcr4S13917.20, Jcr4S14013.30, Jcr4S14013.40,
Jcr4S14146.30, Jcr4S14233.10, Jcr4S14239.10, Jcr4S14265.10, Jcr4S14267.20, Jcr4S14332.10, Jcr4S14356.10, Jcr4S14362.10, Jcr4S14369.20, Jcr4S14369.30, Jcr4S14375.40, Jcr4S14488.10, Jcr4S14507.20, Jcr4S14535.20, Jcr4S14606.10, Jcr4S14688.10, Jcr4S14738.10, Jcr4S14772.10, Jcr4S14798.10, Jcr4S14858.10, Jcr4S14884.10, Jcr4S14884.20, Jcr4S15010.10, Jcr4S15163.20, Jcr4S15183.10,
Jcr4S15258.10, Jcr4S15303.10, Jcr4S15358.10, Jcr4S15381.20, Jcr4S15472.10, Jcr4S15504.10, Jcr4S15508.10, Jcr4S15564.10, Jcr4S15569.10, Jcr4S15574.10, Jcr4S15596.30, Jcr4S15754.10, Jcr4S15761.10, Jcr4S15774.30, Jcr4S15796.10, Jcr4S15844.10, Jcr4S15867.10, Jcr4S15973.20, Jcr4S15981.20, Jcr4S16049.30, Jcr4S16113.30, Jcr4S16125.30, Jcr4S16134.10, Jcr4S16168.20, Jcr4S16179.10,
Jcr4S16182.30, Jcr4S16214.10, Jcr4S16237.30, Jcr4S16240.20, Jcr4S16301.10, Jcr4S16356.20, Jcr4S16398.10, Jcr4S16405.10, Jcr4S16497.10, Jcr4S16500.10, Jcr4S16530.10, Jcr4S16549.10, Jcr4S16620.20, Jcr4S16628.10, Jcr4S16658.10, Jcr4S16677.20, Jcr4S16772.10, Jcr4S16784.10, Jcr4S16790.20, Jcr4S16817.20, Jcr4S16834.10, Jcr4S16841.10, Jcr4S16963.10, Jcr4S17202.20, Jcr4S17255.10,
Jcr4S17278.30, Jcr4S17281.20, Jcr4S17282.10, Jcr4S17466.10, Jcr4S17670.10, Jcr4S17692.10, Jcr4S17693.20, Jcr4S17803.10, Jcr4S17823.20, Jcr4S18305.10, Jcr4S18313.10, Jcr4S18370.10, Jcr4S18464.10, Jcr4S18756.10, Jcr4S18756.20, Jcr4S18911.20, Jcr4S19003.10, Jcr4S19014.10, Jcr4S19048.20, Jcr4S19160.10, Jcr4S19166.10, Jcr4S19345.10, Jcr4S19388.10, Jcr4S19481.20, Jcr4S19678.10,
Jcr4S19688.10, Jcr4S19692.20, Jcr4S19723.10, Jcr4S19738.10, Jcr4S19743.10, Jcr4S19745.10, Jcr4S19770.10, Jcr4S19785.10, Jcr4S19827.30, Jcr4S19834.10, Jcr4S19851.10, Jcr4S19941.10, Jcr4S19947.20, Jcr4S20032.30, Jcr4S20042.40, Jcr4S20069.10, Jcr4S20095.10, Jcr4S20156.20, Jcr4S20178.10, Jcr4S20265.20, Jcr4S20302.10, Jcr4S20319.10, Jcr4S20482.10, Jcr4S20507.10, Jcr4S20514.10,
Jcr4S20554.10, Jcr4S20586.10, Jcr4S20610.30, Jcr4S20627.10, Jcr4S20636.20, Jcr4S20696.10, Jcr4S20747.10, Jcr4S20839.20, Jcr4S20842.10, Jcr4S20853.10, Jcr4S21017.10, Jcr4S21026.10, Jcr4S21087.10, Jcr4S21135.10, Jcr4S21172.20, Jcr4S21191.10, Jcr4S21240.10, Jcr4S21284.30, Jcr4S21316.30, Jcr4S21425.20, Jcr4S21436.10, Jcr4S21498.10, Jcr4S21525.30, Jcr4S21529.10, Jcr4S21696.10,
Jcr4S21738.10, Jcr4S21749.20, Jcr4S21863.10, Jcr4S21938.30, Jcr4S22003.10, Jcr4S22100.10, Jcr4S22575.10, Jcr4S22589.10, Jcr4S22903.10, Jcr4S23180.10, Jcr4S23222.10, Jcr4S23249.10, Jcr4S23383.10, Jcr4S23534.20, Jcr4S23748.10, Jcr4S23802.10, Jcr4S23973.10, Jcr4S24223.10, Jcr4S24337.10, Jcr4S24351.10, Jcr4S24613.10, Jcr4S24703.10, Jcr4S24909.10, Jcr4S24979.10, Jcr4S25269.10,
Jcr4S25374.10, Jcr4S25431.10, Jcr4S25476.50, Jcr4S25574.10, Jcr4S25637.10, Jcr4S25759.40, Jcr4S25799.10, Jcr4S25884.10, Jcr4S25913.10, Jcr4S26015.10, Jcr4S26077.10, Jcr4S26124.10, Jcr4S26181.10, Jcr4S26217.20, Jcr4S26244.10, Jcr4S26258.20, Jcr4S26497.20, Jcr4S26715.10, Jcr4S26809.30, Jcr4S26815.30, Jcr4S26820.20, Jcr4S26824.10, Jcr4S26858.10, Jcr4S26858.20, Jcr4S26860.10,
Jcr4S26899.20, Jcr4S26945.10, Jcr4S27017.20, Jcr4S27083.10, Jcr4S27289.20, Jcr4S27580.10, Jcr4S27783.10, Jcr4S27783.20, Jcr4S27788.10, Jcr4S27841.10, Jcr4S27927.10, Jcr4S28017.10, Jcr4S28051.10, Jcr4S28240.10, Jcr4S28268.10, Jcr4S28288.20, Jcr4S28300.10, Jcr4S28366.10, Jcr4S28368.10, Jcr4S28368.20, Jcr4S28378.20, Jcr4S28452.20, Jcr4S28478.20, Jcr4S28484.20, Jcr4S28485.20,
Jcr4S28504.10, Jcr4S28645.30, Jcr4U28860.40, Jcr4U28912.20, Jcr4U28999.20, Jcr4U29055.10, Jcr4U29065.10, Jcr4U29066.10, Jcr4U29098.10, Jcr4U29100.10, Jcr4U29119.30, Jcr4U29156.10, Jcr4U29176.10, Jcr4U29209.20, Jcr4U29209.30, Jcr4U29315.10, Jcr4U29340.10, Jcr4U29391.30, Jcr4U29543.10, Jcr4U29588.10, Jcr4U29597.10, Jcr4U29670.10, Jcr4U29822.10, Jcr4U29859.10, Jcr4U29914.10,
Jcr4U29925.20, Jcr4U29927.20, Jcr4U29930.10, Jcr4U30046.10, Jcr4U30137.10, Jcr4U30162.10, Jcr4U30437.10, Jcr4U30566.10, Jcr4U30626.10, Jcr4U30855.10, Jcr4U30893.10, Jcr4U30919.10, Jcr4U30946.10, Jcr4U30971.20, Jcr4U31001.10, Jcr4U31007.20, Jcr4U31021.50, Jcr4U31032.10, Jcr4U31041.20, Jcr4U31061.20, Jcr4U31071.20, Jcr4U31071.30, Jcr4U31095.20, Jcr4U31164.20, Jcr4U31186.40,
Jcr4U31200.10, Jcr4U31286.20, Jcr4U31288.20, Jcr4U31441.10, Jcr4U31595.10, Jcr4U31662.10, Jcr4U31722.20, Jcr4U31730.10, Jcr4U31755.10, Jcr4U31775.20, Jcr4U31907.10, Jcr4U31972.10, Jcr4U32153.10, Jcr4U32171.10, Jcr4U32287.10, Jcr4U32379.10, Jcr4U32387.10, Jcr4U32433.10, Jcr4U32583.10, Jcr4U32700.10, Jcr4U32765.10, Jcr4U33000.10, Jcr4U33032.10, Jcr4U33208.10, Jcr4U33457.10,
Jcr4U34163.10, Jcr4U34988.10, Jcr4U35157.20, Jcr4U35427.10, Jcr4U35651.30, Jcr4U35951.10, Jcr4U36045.20, Jcr4U36602.10, Jcr4U37181.10, Jcr4U37240.10, Jcr4U37273.10, Jcr4U37666.20, Jcr4U37727.10, Jcr4U37837.10, Jcr4U37881.10, Jcr4U38566.10, Jcr4U39226.20

Regulon: Jcr4S00030.120 targets
